Organism: Sequoiadendron giganteum
Source: MapMan bin assignment (PLAZA 5.0)

Genes assigned to this bin (1):
- SEGI_39130

MapMan bin: Protein biosynthesis > organelle machinery > mitochondrial ribosome > large ribosomal subunit proteome > component mtRPL14
Identifier: 17.7.1.1.13
Parent bin: Protein biosynthesis > organelle machinery > mitochondrial ribosome > large ribosomal subunit proteome
